Organism: Acinetobacter halotolerans. Proteins placed by automatic annotation (unreviewed entries).

Sub-pathway: prephenate from chorismate
Step 1 of 1: chorismate mutase (EC 5.4.99.5); prephenate dehydratase (EC 4.2.1.51). Genes: pheA (EXE30_04215, A0A4Q6XHW1)
  chorismate = prephenate [RHEA:13897]
  prephenate + H(+) = 3-phenylpyruvate + CO2 + H2O [RHEA:21648]

Pathway: prephenate biosynthesis (metabolic intermediate biosynthesis) in Acinetobacter halotolerans.
